Organism: Shewanella canadensis. Proteins placed by automatic annotation (unreviewed entries).

Sub-pathway: 3-deoxy-D-manno-octulosonate from D-ribulose 5-phosphate
Step 2 of 3: 3-deoxy-8-phosphooctulonate synthase (EC 2.5.1.55). Genes: kdsA (EKG38_20530, A0A3S0KS12)
  D-arabinose 5-phosphate + phosphoenolpyruvate + H2O = 3-deoxy-alpha-D-manno-2-octulosonate-8-phosphate + phosphate [RHEA:14053]

Pathway: 3-deoxy-D-manno-octulosonate biosynthesis (carbohydrate biosynthesis) in Shewanella canadensis.
